Organism: Seonamhaeicola sediminis. Proteins placed by automatic annotation (unreviewed entries).

Member: beta-ketoacyl-[acyl-carrier-protein] synthase III (EC 2.3.1.180). Genes: fabH (E1J38_013260, A0A562YB30), E1J38_000835 (A0A562YI40)
  malonyl-[ACP] + acetyl-CoA + H(+) = 3-oxobutanoyl-[ACP] + CO2 + CoA [RHEA:12080]
Member: 3-oxoacyl-[acyl-carrier-protein] reductase (EC 1.1.1.100). Genes: fabG (E1J38_009205, A0A562YFD3)
  a (3R)-hydroxyacyl-[ACP] + NADP(+) = a 3-oxoacyl-[ACP] + NADPH + H(+) [RHEA:17397]
Member: beta-ketoacyl-[acyl-carrier-protein] synthase I (EC 2.3.1.41); beta-ketoacyl-[acyl-carrier-protein] synthase II (EC 2.3.1.179). Genes: fabF (E1J38_003320, A0A562YG26)
  a fatty acyl-[ACP] + malonyl-[ACP] + H(+) = a 3-oxoacyl-[ACP] + holo-[ACP] + CO2 [RHEA:22836]
  (9Z)-hexadecenoyl-[ACP] + malonyl-[ACP] + H(+) = 3-oxo-(11Z)-octadecenoyl-[ACP] + holo-[ACP] + CO2 [RHEA:55040]
Other members. Genes: accB (E1J38_013255, A0A562YBC8), acpP (E1J38_003315, A0A562YGY6)

Pathway: fatty acid biosynthesis (lipid metabolism) in Seonamhaeicola sediminis.
